EMBL GEMs Mitsuaria chitosanitabida NBRC 102408: Lipopolysaccharide Biosynthesis / Recycling
Organism: Mitsuaria chitosanitabida NBRC 102408
39 reactions and 33 genes.
The model file names no subsystems; reactions are grouped by the subsystem or pathway that their identifiers have in BiGG, VMH, KEGG or MetaCyc, so a group may be only a fragment of its pathway.

1. 3-deoxy -D-manno-octulosonic -acid 8-phosphate synthase, EC 2.5.1.55
   D-Arabinose 5-phosphate + H2O + Phosphoenolpyruvate → 3-Deoxy-D-manno-octulosonate 8-phosphate + Phosphate  (cytosol)
   Genes: WP_067068591.1

2. 3-deoxy-manno-octulosonate-8-phosphatase, EC 3.1.3.45
   H2O + 3-Deoxy-D-manno-octulosonate 8-phosphate → 3-Deoxy-D-manno-2-octulosonate + Phosphate  (cytosol)
   Genes: WP_084452617.1

3. 3-deoxy-manno-octulosonate cytidylyltransferase, EC 2.7.7.38
   CTP + 3-Deoxy-D-manno-2-octulosonate → CMP-3-deoxy-D-manno-octulosonate + Diphosphate  (cytosol)
   Genes: WP_067062934.1

4. 3-deoxy-D-manno-octulosonic acid transferase, EC 2.4.99.12
   CMP-3-deoxy-D-manno-octulosonate + 2,3,2'3'-Tetrakis(beta-hydroxymyristoyl)-D-glucosaminyl-1,6-beta-D-glucosamine 1,4'-bisphosphate → CMP + H+ + KDO-lipid IV(A)  (cytosol)
   Genes: WP_084452973.1

5. 3-deoxy-D-manno-octulosonic acid transferase, EC 2.4.99.13
   CMP-3-deoxy-D-manno-octulosonate + KDO-lipid IV(A) → CMP + H+ + KDO(2)-lipid IV(A)  (cytosol)
   Genes: WP_084452973.1

6. Endotoxin Synthesis (lauroyl transferase), EC 2.3.1.241
   Dodecanoyl-ACP (n-C12:0ACP) + KDO(2)-lipid IV(A) → Acyl carrier protein + KDO(2)-lipid IV(A) with laurate  (cytosol)
   Genes: WP_067065332.1

7. UDP-N-acetylglucosamine acyltransferase, EC 2.3.1.129
   (R)-3-Hydroxytetradecanoyl-[acyl-carrier protein] + UDP-N-acetyl-D-glucosamine ⇌ Acyl carrier protein + UDP-3-O-(3-hydroxytetradecanoyl)-N-acetylglucosamine  (cytosol)
   Genes: WP_067062510.1 or (WP_058936430.1 and WP_067062510.1)

8. UDP-3-O-acetylglucosamine deacetylase, EC 3.5.1.108
   H2O + UDP-3-O-(3-hydroxytetradecanoyl)-N-acetylglucosamine → Acetate + UDP-3-O-(3-hydroxytetradecanoyl)-D-glucosamine  (cytosol)
   Genes: WP_067061575.1

9. UDP-3-O-(3-hydroxymyristoyl)glucosamine acyltransferase, EC 2.3.1.191
   (R)-3-Hydroxytetradecanoyl-[acyl-carrier protein] + UDP-3-O-(3-hydroxytetradecanoyl)-D-glucosamine → Acyl carrier protein + H+ + UDP-2,3-bis(3-hydroxytetradecanoyl)glucosamine  (cytosol)
   Genes: WP_084451774.1

10. Lipid A disaccaride synthase, EC 2.4.1.182
   2,3-Bis(3-hydroxytetradecanoyl)-beta-D-glucosaminyl 1-phosphate + UDP-2,3-bis(3-hydroxytetradecanoyl)glucosamine → H+ + Lipid A Disaccharide + UDP  (cytosol)
   Genes: WP_067062513.1

11. Tetraacyldisaccharide 4'kinase, EC 2.7.1.130
   ATP + Lipid A Disaccharide → ADP + H+ + 2,3,2'3'-Tetrakis(beta-hydroxymyristoyl)-D-glucosaminyl-1,6-beta-D-glucosamine 1,4'-bisphosphate  (cytosol)
   Genes: WP_067062939.1

12. UDP-sugar hydrolase, EC 3.6.1.54
   H2O + UDP-2,3-bis(3-hydroxytetradecanoyl)glucosamine → 2 H+ + 2,3-Bis(3-hydroxytetradecanoyl)-beta-D-glucosaminyl 1-phosphate + UMP  (cytosol)
   Genes: WP_067069118.1 or WP_084453092.1

13. Endotoxin Synthesis (myristoyl transferase), EC 2.3.1.243
   KDO(2)-lipid IV(A) with laurate + Myristoyl-ACP (n-C14:0ACP) → Acyl carrier protein + KDO(2)-lipid (A)  (cytosol)

14. Heptosyltransferase I (LPS core synthesis), EC 2.4
   ADP-L-glycero-D-manno-heptose + KDO(2)-lipid (A) → ADP + H+ + Heptosyl-kdo2-lipidA  (cytosol)

15. Heptosyltransferase II (LPS core synthesis), EC 2
   ADP-L-glycero-D-manno-heptose + Heptosyl-kdo2-lipidA → ADP + H+ + Heptosyl-heptosyl-kdo2-lipidA  (cytosol)
   Genes: WP_067064518.1

16. Glucosyltransferase (LPS core synthesis) (glucosyl-(1->4Hep1)-heptosyl-(1->3)-heptosyl-(1->5)-kdo2-lipidA)
   Heptosyl-heptosyl-kdo2-lipidA + UDPglucose → H+ + UDP + Glucosyl-heptosyl-heptosyl-kdo2-lipidA  (cytosol)

17. Heptosyltransferase (LPS core synthesis) (heptosyl-(1->3Hep2)-glucosyl-(1->4Hep1)-heptosyl-(1->3)-heptosyl-(1->5)-kdo2-lipidA)
   ADP-L-glycero-D-manno-heptose + Glucosyl-heptosyl-heptosyl-kdo2-lipidA → ADP + H+ + Heptosyl-glucosyl-heptosyl-heptosyl-kdo2-lipidA  (cytosol)

18. Geobacter metallireucens modelified lipid A transport via ABC system (periplasm)
   ATP [cytosol] + H2O [cytosol] + Heptosyl-glucosyl-heptosyl-heptosyl-kdo2-lipidA [cytosol] → ADP [cytosol] + H+ [cytosol] + Phosphate [cytosol] + Heptosyl-glucosyl-heptosyl-heptosyl-kdo2-lipidA [periplasm]
   Genes: WP_067065487.1

19. 4-amino-4-deoxy-L-arabinotransferase (LPS lipid A modification, periplasmic face of membrane))
   Undecaprenyl phosphate-4-amino-4-deoxy-L-arabinose + Heptosyl-glucosyl-heptosyl-heptosyl-kdo2-lipidA → Undecaprenyl phosphate + 4-Amino-4-deoxy-L-arabinose modified core oligosaccharide lipid A (G. metallireducens, variant 1)  (periplasm)
   Genes: WP_084452219.1

20. G. metallireducens core lipid A transport via ABC system (periplasm to extracellular)
   ATP [cytosol] + H2O [cytosol] + 4-Amino-4-deoxy-L-arabinose modified core oligosaccharide lipid A (G. metallireducens, variant 1) [periplasm] → ADP [cytosol] + H+ [cytosol] + Phosphate [cytosol] + 4-Amino-4-deoxy-L-arabinose modified core oligosaccharide lipid A (G. metallireducens, variant 1) [extracellular space]

21. Undecaprenyl phosphate transport (cytoplasm to periplasm)
   Undecaprenyl phosphate [periplasm] → Undecaprenyl phosphate [cytosol]

22. Undecaprenyl phosphate-L-Ara4FN transferase
   Undecaprenyl phosphate + Uridine 5''-diphospho-{beta}-4-deoxy-4-formamido-L-arabinose → Undecaprenyl phosphate-4-amino-4-formyl-L-arabinose + UDP  (cytosol)
   Genes: WP_067064691.1 or WP_084452599.1

23. Undecaprenyl phosphate-L-Ara4FN formylase
   H2O + Undecaprenyl phosphate-4-amino-4-formyl-L-arabinose → Formate + Undecaprenyl phosphate-4-amino-4-deoxy-L-arabinose  (cytosol)
   Genes: WP_067064696.1

24. Transport (cytoplasm to periplasm)
   Undecaprenyl phosphate-4-amino-4-deoxy-L-arabinose [cytosol] → Undecaprenyl phosphate-4-amino-4-deoxy-L-arabinose [periplasm]

25. Lipid A transport via ABC system (periplasm)
   ATP [cytosol] + H2O [cytosol] + KDO(2)-lipid (A) [cytosol] → ADP [cytosol] + H+ [cytosol] + Phosphate [cytosol] + KDO(2)-lipid (A) [periplasm]
   Genes: WP_067063564.1 or WP_067065487.1

26. Phosphoethanolamine transferase (c-C16:1)
   KDO(2)-lipid (A) + Phosphatidylethanolamine (dihexadec-9enoyl, n-C16:1) → 1,2-Diacyl-sn-glycerol (dihexadec-9-enoyl, n-C16:1) + Phosphoethanolamine KDO(2)-lipid (A)  (periplasm)
   Genes: WP_067062210.1 or WP_067062590.1

27. Phosphoethanolamine lipid A transport via vector (periplasm to extracellular)
   Phosphoethanolamine KDO(2)-lipid (A) [periplasm] → Phosphoethanolamine KDO(2)-lipid (A) [extracellular space]

28. Endotoxin Synthesis (palmitoleoyl ACP)
   Cis-hexadec-9-enoyl-[acyl-carrier protein] (n-C16:1) + KDO(2)-lipid IV(A) → Acyl carrier protein + KDO(2)-lipid IV(A) with palmitoleoyl  (cytosol)
   Genes: WP_067065332.1

29. Endotoxin Synthesis (myristoyl transferase)
   KDO(2)-lipid IV(A) with palmitoleoyl + Myristoyl-ACP (n-C14:0ACP) → Acyl carrier protein + Cold adapted KDO(2)-lipid (A)  (cytosol)

30. Lipid (cold) A transport via ABC system (periplasm)
   ATP [cytosol] + H2O [cytosol] + Cold adapted KDO(2)-lipid (A) [cytosol] → ADP [cytosol] + H+ [cytosol] + Phosphate [cytosol] + Cold adapted KDO(2)-lipid (A) [periplasm]
   Genes: WP_067063564.1

31. Cold lipid A transport via vector (periplasm to extracellular)
   Cold adapted KDO(2)-lipid (A) [periplasm] → Cold adapted KDO(2)-lipid (A) [extracellular space]

32. Sedoheptulose 7-phosphate isomerase, EC 5.3.1.28
   Sedoheptulose 7-phosphate → D-Glycero-D-manno-heptose 7-phosphate  (cytosol)
   Genes: WP_067065524.1 or WP_067065712.1 or WP_067065809.1

33. D-glycero-D-manno-heptose 7-phosphate kinase
   ATP + D-Glycero-D-manno-heptose 7-phosphate → ADP + D-Glycero-D-manno-heptose 1,7-bisphosphate + H+  (cytosol)
   Genes: WP_067069038.1

34. D-glycero-D-manno-heptose 1,7-bisphosphate phosphatase
   D-Glycero-D-manno-heptose 1,7-bisphosphate + H2O → D-Glycero-D-manno-heptose 1-phosphate + Phosphate  (cytosol)
   Genes: WP_067065710.1 or WP_067065768.1 or WP_084452186.1

35. D-glycero-D-manno-hepose 1-phosphate adenyltransferase, EC 2.7.7.70
   ATP + D-Glycero-D-manno-heptose 1-phosphate + H+ → ADP-D-glycero-D-manno-heptose + Diphosphate  (cytosol)
   Genes: WP_067069038.1

36. ADP-D-glycero-D-manno-heptose epimerase, EC 5.1.3.20
   ADP-D-glycero-D-manno-heptose → ADP-L-glycero-D-manno-heptose  (cytosol)

37. UDP-glucuronate C-4'' decarboxylase, EC 1.1.1.305
   Nicotinamide adenine dinucleotide + UDP-D-glucuronate → CO2 + Nicotinamide adenine dinucleotide - reduced + UDP-4-keto-pyranose  (cytosol)
   Genes: WP_067064692.1 or WP_067064694.1

38. UDP-4''-ketopentose:UDP-4-amino-4-deoxy-L-arabinose aminotransferase, EC 2.6.1.87
   L-Glutamate + UDP-4-keto-pyranose ⇌ 2-Oxoglutarate + Uridine 5''-diphospho-{beta}-4-deoxy-4-amino-L-arabinose  (cytosol)
   Genes: WP_067064689.1 or WP_067065705.1

39. UDP-L-Ara4N formyltransferase, EC 2.1.2.13
   10-Formyltetrahydrofolate + Uridine 5''-diphospho-{beta}-4-deoxy-4-amino-L-arabinose → H+ + 5,6,7,8-Tetrahydrofolate + Uridine 5''-diphospho-{beta}-4-deoxy-4-formamido-L-arabinose  (cytosol)
   Genes: WP_067064692.1

Genes: WP_067065332.1, WP_067065487.1, WP_067069038.1, WP_067065710.1, WP_067065768.1, WP_084452186.1, WP_067064518.1, WP_067062934.1, WP_084452617.1, WP_067068591.1, WP_084452219.1, WP_067063564.1, WP_067062513.1, WP_084452973.1, WP_067062210.1, WP_067062590.1, WP_067065524.1, WP_067065712.1, WP_067065809.1, WP_067062939.1, WP_084451774.1, WP_067062510.1, WP_058936430.1, WP_067064692.1, WP_067064694.1, WP_067064689.1, WP_067065705.1, WP_067061575.1, WP_067064696.1, WP_067064691.1, WP_084452599.1, WP_067069118.1, WP_084453092.1